Caprolactam degradation - Limihaloglobus sulfuriphilus
KEGG pathway pbas00930
Organism: Limihaloglobus sulfuriphilus (Prokaryotes > Bacteria > Planctomycetota > Limihaloglobus)
The steps and any description are KEGG's general ones. This genome's genes are matched to them by orthology.
Only part of this genome's gene assignments is listed here.
Class: Metabolism > Xenobiotics biodegradation and metabolism

Reactions
- 6-Hydroxyhexanoic acid => Adipate semialdehyde. 6-Hydroxyhexanoic acid + NADP+ <=> Adipate semialdehyde + NADPH + H+ (R05231, EC 1.1.1.2). Catalysed by alcohol dehydrogenase (NADP+): dkgA (SMSP2_00412).
